Gut microbiome atlas model msp_0930: Glycolysis / Gluconeogenesis
Organism: unclassified Lachnospiraceae (metagenomic species pangenome msp_0930)
22 reactions.
The model file names no subsystems; reactions are grouped by the subsystem or pathway that their identifiers have in BiGG, VMH, KEGG or MetaCyc, so a group may be only a fragment of its pathway.

reaction | equation | compartment | EC | gene rule | PMID
ATP:oxaloacetate carboxy-lyase (transphosphorylating) | ATP + Oxaloacetate + H+ -> ADP + CO2 + Phosphoenolpyruvate | cytosol | 4.1.1.49 | - | -
ATP:pyruvate O2-phosphotransferase | ADP + Phosphoenolpyruvate -> ATP + Pyruvate | cytosol | 2.7.1.40 | - | -
pyruvate:thiamin diphosphate acetaldehydetransferase | Pyruvate + TPP + H+ -> CO2 + 2-Hydroxyethyl-ThPP | cytosol | 1.2.4.1, 2.2.1.6, 4.1.1.1 | - | -
(S)-Lactate:NAD+ oxidoreductase | NADH + Pyruvate + H+ -> NAD + L-Lactate | cytosol | 1.1.1.27 | - | -
pyruvate:ferredoxin 2-oxidoreductase (CoA-acetylating) | CoA + Pyruvate + 2 Oxidizedferredoxin -> CO2 + Acetyl-CoA + 2 H+ + 2 Reducedferredoxin | cytosol | 1.2.7.1 | - | -
2-Phospho-D-glycerate hydro-lyase | 2-Phospho-D-glycerate <-> H2O + Phosphoenolpyruvate | cytosol | 4.2.1.11 | - | -
Ethanol:NAD+ oxidoreductase | NAD + Ethanol <-> NADH + H+ + Acetaldehyde | cytosol | 1.1.1.1, 1.1.1.71 | - | -
Acetaldehyde:NAD+ oxidoreductase | H2O + NAD + Acetaldehyde -> NADH + Acetate + 2 H+ | cytosol | 1.2.1.3, 1.2.1.5 | - | -
alpha-D-Glucose 1-phosphate 1,6-phosphomutase | Glucose-1-phosphate <-> D-glucose-6-phosphate | cytosol | 5.4.2.2, 5.4.2.5 | - | -
alpha-D-Glucose 6-phosphate ketol-isomerase | D-glucose-6-phosphate <-> beta-D-Glucose 6-phosphate | cytosol | 5.1.3.15, 5.3.1.9 | - | -
beta-D-Glucose 6-phosphate ketol-isomerase | beta-D-Glucose 6-phosphate <-> D-fructose-6-phosphate | cytosol | 5.3.1.9 | - | -
D-Glyceraldehyde-3-phosphate ketol-isomerase | Glyceraldehyde3-phosphate <-> Glycerone-phosphate | cytosol | 5.3.1.1 | - | -
D-Glyceraldehyde-3-phosphate:NAD+ oxidoreductase(phosphorylating) | NAD + Phosphate + Glyceraldehyde3-phosphate <-> NADH + 1,3-Bisphospho-D-glycerate | cytosol | 1.2.1.12, 1.2.1.13, 1.2.1.59 | - | -
ATP:3-phospho-D-glycerate 1-phosphotransferase | ADP + 1,3-Bisphospho-D-glycerate -> ATP + H+ + 3-Phosphoglycerate | cytosol | 2.7.2.3 | - | -
2-Phospho-D-glycerate 2,3-phosphomutase | 2-Phospho-D-glycerate <-> 3-Phosphoglycerate | cytosol | 5.4.2.1, 5.4.2.4 | - | -
alpha-D-Glucose 1-epimerase | D-Glucose <-> beta-D-Glucose | cytosol | 5.1.3.3 | - | -
ATP:D-glucose 6-phosphotransferase | ATP + beta-D-Glucose -> ADP + beta-D-Glucose 6-phosphate | cytosol | 2.7.1.1, 2.7.1.2 | - | -
Protein-N(pai)-phosphohistidine:sugar N(pai)-phosphotransferase | D-Glucose + H+ + Protein N-pros-phosphohistidine -> D-glucose-6-phosphate + Protein histidine | cytosol | 2.7.1.69 | - | -
Protein-N(pai)-phosphohistidine:sugar N(pai)-phosphotransferase | H+ + Salicin + Protein N-pros-phosphohistidine -> Salicin-6P + Protein histidine | cytosol | 2.7.1.69 | - | -
Salicin 6-phosphate glucohydrolase | H2O + Salicin-6P -> beta-D-Glucose 6-phosphate + Saligenin | cytosol | 3.2.1.86 | - | -
Protein-N(pai)-phosphohistidine:sugar N(pai)-phosphotransferase | H+ + Ursin + Protein N-pros-phosphohistidine -> Arbutin-6P + Protein histidine | cytosol | 2.7.1.69 | - | -
Arbutin 6-phosphate glucohydrolase | H2O + Arbutin-6P -> Quinol + beta-D-Glucose 6-phosphate | cytosol | 3.2.1.86 | - | -